Glycolysis in Aurantimonas endophytica

Class: Carbohydrate degradation. Proteins placed by automatic annotation (unreviewed entries).

Sub-pathway: D-glyceraldehyde 3-phosphate and glycerone phosphate from D-glucose
Step 2 of 4: glucose-6-phosphate isomerase (EC 5.3.1.9). Genes: pgi (GGR03_001963, A0A7W6HD21)
  alpha-D-glucose 6-phosphate = beta-D-fructose 6-phosphate [RHEA:11816]
Step 4 of 4: fructose-bisphosphate aldolase (EC 4.1.2.13). Genes: GGR03_001992 (A0A7W6HD85)
  beta-D-fructose 1,6-bisphosphate = D-glyceraldehyde 3-phosphate + dihydroxyacetone phosphate [RHEA:14729]

Sub-pathway: D-glyceraldehyde 3-phosphate from glycerone phosphate
Step 1 of 1: triose-phosphate isomerase (EC 5.3.1.1). Genes: tpiA (GGR03_000539, A0A7W6HAH4)
  D-glyceraldehyde 3-phosphate = dihydroxyacetone phosphate [RHEA:18585]

Sub-pathway: pyruvate from D-glyceraldehyde 3-phosphate
Step 2 of 5: phosphoglycerate kinase (EC 2.7.2.3). Genes: pgk (GGR03_003989, A0A7W6MRC6)
  (2R)-3-phosphoglycerate + ATP = (2R)-3-phospho-glyceroyl phosphate + ADP [RHEA:14801]
Step 3 of 5: phosphoglycerate mutase (2,3-diphosphoglycerate-dependent) (EC 5.4.2.11); phosphoglycerate mutase (2,3-diphosphoglycerate-independent) (EC 5.4.2.12). Genes: gpmA (GGR03_004572, A0A7W6HIB7)
  (2R)-2-phosphoglycerate = (2R)-3-phosphoglycerate [RHEA:15901]
Step 4 of 5: phosphopyruvate hydratase (EC 4.2.1.11). Genes: eno (GGR03_000544, A0A7W6HAE5)
  (2R)-2-phosphoglycerate = phosphoenolpyruvate + H2O [RHEA:10164]
Step 5 of 5: pyruvate kinase (EC 2.7.1.40). Genes: GGR03_003040 (A0A7W6HF58)
  pyruvate + ATP = phosphoenolpyruvate + ADP + H(+) [RHEA:18157]
